Organism: Acinetobacter suaedae. Proteins placed by automatic annotation (unreviewed entries).

Sub-pathway: CoA from (R)-pantothenate
Step 1 of 5: pantothenate kinase (EC 2.7.1.33). Genes: coaX (F2A31_11840, A0A5P1UUX2)
  (R)-pantothenate + ATP = (R)-4'-phosphopantothenate + ADP + H(+) [RHEA:16373]
Step 3 of 5: phosphopantothenoylcysteine decarboxylase (EC 4.1.1.36); phosphopantothenate--cysteine ligase (CTP) (EC 6.3.2.5). Genes: coaBC (F2A31_13065, A0A5P1UXN3)
  N-[(R)-4-phosphopantothenoyl]-L-cysteine + H(+) = (R)-4'-phosphopantetheine + CO2 [RHEA:16793]
  (R)-4'-phosphopantothenate + L-cysteine + CTP = N-[(R)-4-phosphopantothenoyl]-L-cysteine + CMP + diphosphate + H(+) [RHEA:19397]
Step 4 of 5: pantetheine-phosphate adenylyltransferase (EC 2.7.7.3). Genes: coaD (F2A31_11500, A0A5P1UUR4)
  (R)-4'-phosphopantetheine + ATP + H(+) = 3'-dephospho-CoA + diphosphate [RHEA:19801]
Step 5 of 5: dephospho-CoA kinase (EC 2.7.1.24). Genes: coaE (F2A31_14030, A0A5P1V004)
  3'-dephospho-CoA + ATP = ADP + CoA + H(+) [RHEA:18245]

Pathway: coenzyme A biosynthesis (cofactor biosynthesis) in Acinetobacter suaedae.
